One subsystem of Gut microbiome atlas model msp_0303, a genome-scale metabolic model of unclassified Clostridiales 5 (metagenomic species pangenome msp_0303): 11 reactions.
The model file names no subsystems; reactions are grouped by the subsystem or pathway that their identifiers have in BiGG, VMH, KEGG or MetaCyc, so a group may be only a fragment of its pathway.

1. 3-Carboxy-3-hydroxy-4-methylpentanoate 3-methyl-2-oxobutanoate-lyase, EC 2.3.3.13, 4.1.3.12
   H2O + Acetyl-CoA + 3-Methyl-2-oxobutanoate → CoA + H+ + 2-Isopropylmalate  (cytosol)

2. 2-Isopropylmalate hydro-lyase, EC 4.2.1.33
   2-Isopropylmalate ⇌ H2O + 2-Isopropylmaleate  (cytosol)

3. 3-Isopropylmalate hydro-lyase, EC 4.2.1.33
   3-Isopropylmalate ⇌ H2O + 2-Isopropylmaleate  (cytosol)

4. (R)-2,3-Dihydroxy-3-methylbutanoate:NADP+ oxidoreductase, EC 1.1.1.86
   NADPH + H+ + 2-Oxo-3-hydroxyisovalerate → NADP + 2,3-Dihydroxy-isovalerate  (cytosol)

5. rxn05109, EC 2.3.3.-, 2.3.1.182
   H2O + Pyruvate + Acetyl-CoA → CoA + H+ + D-Citramalate  (cytosol)

6. (R)-2-Methylmalate hydro-lyase, EC 4.2.1.35
   D-Citramalate ⇌ H2O + Citraconate  (cytosol)

7. rxn02751
   H2O + Citraconate ⇌ D-erythro-3-Methylmalate  (cytosol)

8. 2-aceto-2-hydroxybutanoate synthase, EC 4.1.3.18
   Pyruvate + H+ + 2-Oxobutyrate → CO2 + 2-Aceto-2-hydroxybutanoate  (cytosol)

9. (S)-2-Aceto-2-hydroxybutanoate:NADP+ oxidoreductase (isomerizing), EC 1.1.1.86, 5.4.99.3
   2-Aceto-2-hydroxybutanoate ⇌ (R)-3-Hydroxy-3-methyl-2-oxopentanoate  (cytosol)

10. (R)-2,3-Dihydroxy-3-methylpentanoate:NADP+ oxidoreductase, EC 1.1.1.86
   NADPH + H+ + (R)-3-Hydroxy-3-methyl-2-oxopentanoate → NADP + 2,3-Dihydroxy-3-methylvalerate  (cytosol)

11. (R)-2,3-Dihydroxy-3-methylpentanoate hydro-lyase, EC 4.2.1.9
   2,3-Dihydroxy-3-methylvalerate → H2O + 3MOP  (cytosol)

Subsystem: Valine, leucine and isoleucine biosynthesis